ABC transporters - Neisseria zalophi
KEGG pathway nzl02010
Organism: Neisseria zalophi (Prokaryotes > Bacteria > Betaproteobacteria > Neisseria)
Genes are placed on KEGG's reference pathway by orthology. The organism may not use every step.
Only part of this genome's gene assignments is listed here.
Class: Environmental Information Processing > Membrane transport

The ATP-binding cassette (ABC) transporters form one of the largest known protein families, and are widespread in bacteria, archaea, and eukaryotes. They couple ATP hydrolysis to active transport of a wide variety of substrates such as ions, sugars, lipids, sterols, peptides, proteins, and drugs. The structure of a prokaryotic ABC transporter usually consists of three components; typically two integral membrane proteins each having six transmembrane segments, two peripheral proteins that bind and hydrolyze ATP, and a periplasmic (or lipoprotein) substrate-binding protein. Many of the genes for the three components form operons as in fact observed in many bacterial and archaeal genomes. On the other hand, in a typical eukaryotic ABC transporter, the membrane spanning protein and the ATP-binding protein are fused, forming a multi-domain protein with the membrane-spanning domain (MSD) and the nucleotide-binding domain (NBD).

## Interactions and regulation (reference wiring, genes placed by orthology)
- Capsular polysaccharide is linked to D0T92_03245 [kpsT] (relation type not given).
- Thiamine is linked to D0T92_01625 [thiQ] (relation type not given).
- Fe3+ is linked to D0T92_02545 [afuC] (relation type not given).
- Molybdate is linked to the complex of D0T92_07845 [modC] + modB + modA (relation type not given).
- L-Cystine is linked to D0T92_10030 [tcyC] (relation type not given).
- Lipoprotein is linked to lolD (relation type not given).
- Putrescine is linked to the complex of D0T92_10600 [potI] + potA (relation type not given).
- Lipopolysaccharide is linked to the complex of lptB + lptG + lptF (relation type not given).
- Heme is linked to ccmA (relation type not given).
- Betaine/Choline/L-Proline is linked to proV (relation type not given).
- Oligopeptide is linked to the complex of oppF + oppD + oppC + oppB (relation type not given).
- Phospholipid is linked to the complex of mlaE + D0T92_10990 [mlaC] + mlaD (relation type not given).
- AI-2/D-Ribose/D-Xylose is linked to the complex of D0T92_04650 [rbsA] + rbsC + rbsB (relation type not given).

## Genes
- proV (D0T92_11105): proline/glycine betaine ABC transporter ATP-binding protein ProV [K02000; EC 7.6.2.9]
- D0T92_02545: ABC transporter ATP-binding protein [K02010; EC 7.2.2.7]
- D0T92_07845: ATP-binding cassette domain-containing protein [K02017; EC 7.3.2.5]
- modB (D0T92_07840): molybdate transport system permease protein [K02018]
- modA (D0T92_07835): molybdate transport system substrate-binding protein [K02020]
- D0T92_01625: ABC transporter ATP-binding protein [K02062; EC 7.6.2.15]
- mlaE (D0T92_01735): phospholipid/cholesterol/gamma-HCH transport system permease protein [K02066]
- mlaD (D0T92_01730): phospholipid/cholesterol/gamma-HCH transport system substrate-binding protein [K02067]
- ccmA (D0T92_03915): heme ABC exporter ATP-binding protein CcmA [K02193; EC 7.6.2.5]
- ccmD (D0T92_03900): heme exporter protein D [K02196]
- macB (D0T92_04825): macrolide transport system ATP-binding/permease protein [K05685; EC 7.6.2.-]
- D0T92_04645: D-ribose pyranase [K06726; EC 5.4.99.62]
- lptB (D0T92_00045): LPS export ABC transporter ATP-binding protein [K06861; EC 7.5.2.5]
- lptF (D0T92_09995): lipopolysaccharide export system permease protein [K07091]
- D0T92_10990: ABC transporter substrate-binding protein [K07323]
- D0T92_03245: ABC transporter ATP-binding protein [K09689; EC 7.6.2.12]
- lolD (D0T92_04620): lipoprotein-releasing system ATP-binding protein [K09810; EC 7.6.2.-]
- D0T92_00950: cell division protein FtsX [K09811]
- ftsE (D0T92_00945): cell division transport system ATP-binding protein [K09812]
- D0T92_10030: amino acid ABC transporter ATP-binding protein [K10010; EC 7.4.2.1]
- rbsB (D0T92_04660): ribose transport system substrate-binding protein [K10439]
- rbsC (D0T92_04655): ribose transport system permease protein [K10440]
- D0T92_04650: sugar ABC transporter ATP-binding protein [K10441; EC 7.5.2.7]
- oppF (D0T92_02220): oligopeptide transport system ATP-binding protein [K10823]
- D0T92_10600: ABC transporter permease subunit [K11074]
- potA (D0T92_10610): polyamine ABC transporter ATP-binding protein [K11076; EC 7.6.2.16]
- msbA (D0T92_08985): lipid A export permease/ATP-binding protein MsbA [K11085; EC 7.5.2.6]
- lptG (D0T92_09990): lipopolysaccharide export system permease protein [K11720]
- D0T92_08470: ABC transporter permease subunit [K13894]
- oppB (D0T92_02205): oligopeptide transport system permease protein [K15581]
- oppC (D0T92_02210): oligopeptide transport system permease protein [K15582]
- oppD (D0T92_02215): oligopeptide transport system ATP-binding protein [K15583]
